GDP-L-fucose biosynthesis via de novo pathway in Pontibacter oryzae

Class: Nucleotide-sugar biosynthesis. Proteins placed by automatic annotation (unreviewed entries).

Sub-pathway: GDP-L-fucose from GDP-alpha-D-mannose
Step 2 of 2: GDP-L-fucose synthase (EC 1.1.1.271). Genes: fcl (D1627_05950, A0A399SIM0)
  GDP-beta-L-fucose + NADP(+) = GDP-4-dehydro-alpha-D-rhamnose + NADPH + H(+) [RHEA:18885]
